Upstream protein: Taok2
Organism: Rattus norvegicus (translated from human by orthology)
Modification: phosphorylation
Evidence: text mining, prediction, high-throughput screens or automatic expansion of pathway diagrams; not curated as such by hand; the effect may be indirect

Proteins and sites reported downstream:
Mapt: Thr492 [REACH, Sparser; PMID 29730992]